EMBL GEMs Scytonema tolypothrichoides VB 61278: genome-scale metabolic model of Scytonema tolypothrichoides VB 61278
Built automatically with CarveMe from the RefSeq genome (Machado et al. 2018, PMID 30192979).

The model has 1536 reactions, 1118 metabolites and 806 genes. Metabolites by compartment: cytosol 809, periplasm 168, extracellular space 141.
The model file names no subsystems; reactions are grouped by the subsystem or pathway that their identifiers have in BiGG, VMH, KEGG or MetaCyc, so a group may be only a fragment of its pathway.

Subsystems (reactions, genes):
- Exchange and demand reactions: 145, 0
- Cofactor and Prosthetic Group Biosynthesis: 135, 127
- Transport, Inner Membrane: 127, 61
- Cell Envelope Biosynthesis: 119, 47
- Glycerophospholipid metabolism: 93, 15
- Alternate Carbon Metabolism: 80, 63
- Transport, Outer Membrane Porin: 73, 2
- Nucleotide Salvage Pathway: 73, 54
- Transport: 63, 53
- Membrane Lipid Metabolism: 45, 17
- Inorganic Ion Transport and Metabolism: 33, 42
- Murein Recycling: 29, 17
- Arginine and proline metabolism: 27, 28
- Glycolysis / Gluconeogenesis: 25, 39
- Purine and Pyrimidine Biosynthesis: 24, 23
- Transport, extracellular: 23, 8
- Valine, leucine, and isoleucine metabolism: 21, 17
- Tyrosine, Tryptophan, and Phenylalanine Metabolism: 21, 33
- Reactions with no subsystem: 17, 12
- Cysteine Metabolism: 13, 17
- Nitrogen metabolism: 13, 17
- Membrane Metabolism: 13, 7
- Transport, Outer Membrane: 12, 2
- Threonine and Lysine Metabolism: 12, 16
- Oxidative Phosphorylation: 12, 20
- Pentose phosphate pathway: 12, 13
- Folate Metabolism: 11, 13
- Murein Biosynthesis: 11, 5
- PHAs Metabolism: 10, 1
- Methionine Metabolism: 10, 9
- Histidine metabolism: 10, 11
- Glycine and Serine Metabolism: 9, 9
- Carbohydrates and related molecules: 8, 3
- Pyruvate metabolism: 7, 8
- Phosphate and sulfur: 7, 1
- Aromatic Compounds Degradation, B Ketoadipate pathway: 6, 2
- Citric Acid Cycle: 6, 7
- Alanine and Aspartate Metabolism: 6, 9
- Vitamins and Cofactor Biosynthesis: 6, 4
- Amino acids and related molecules: 6, 4
- Fatty acid activation: 6, 2
- Galactose metabolism: 5, 1
- Methylglyoxal Metabolism: 5, 9
- 4 hydroxyphenylacetate catabolism: 5, 3
- Amino Acid Metabolism: 5, 6
- Anaplerotic Reactions: 5, 4
- NAD Metabolism: 5, 2
- Lipids: 4, 3
- Redox Metabolism: 4, 2
- Sulfur metabolism: 4, 1
- Putative Transporters: 4, 1
- Fatty Acid Metabolism: 4, 0
- Glutamate metabolism: 4, 4
- Glyoxylate Metabolism: 4, 5
- Glyoxylate and dicarboxylate metabolism: 4, 7
- Fatty Acid Degradation: 3, 4
- Riboflavin metabolism: 3, 4
- Purine metabolism: 3, 1
- Membrane bioenergetics: 3, 1
- Folate biosynthesis: 3, 2
- Terpenoid backbone biosynthesis: 3, 2
- Fructose and mannose metabolism: 3, 5
- Glycine, serine, alanine, and threonine metabolism: 3, 2
- Fatty acid synthesis: 3, 2
- Thiamine metabolism: 2, 2
- Glycerolipid metabolism: 2, 4
- Tryptophan metabolism: 2, 3
- Aromatic Compound degradation: 2, 0
- cyanophycin metabolism: 2, 2
- Other Amino Acid Metabolism: 2, 2
- Pyrimidine metabolism: 2, 2
- Polyprenyl Metabolism: 2, 1
- Tyrosine metabolism: 2, 1
- Central Metabolism: 2, 4
- Photosynthesis: 2, 4
- Mannitol Metabolism: 2, 1
- Biomass and maintenance functions: 2, 4
- Gluconeogenesis: 2, 2
- Respiration: 2, 2
- Glycogen and sucrose metabolism: 2, 2
- Xylan Metabolism: 2, 1
- Benzoate degradation: 1, 0
- IMP Biosynthesis: 1, 2
- Stickland Reaction: 1, 0
- Urea cycle/amino group metabolism: 1, 1
- Alternate Carbon and Nitrogen source, Amines and Polyamines Metabolism: 1, 1
- Nucleotide Metabolism: 1, 1
- Valine, leucine and isoleucine degradation: 1, 0
- Methane metabolism: 1, 2
- Butanoate metabolism: 1, 5
- Fatty acid elongation: 1, 2
- Anaplerotic Pathway: 1, 0
- Glycine, serine and threonine metabolism: 1, 0
- Starch and sucrose metabolism: 1, 1
- Inositol phosphate metabolism: 1, 1
- 1 2 Propanediol Catabolism: 1, 1
- Inositol Metabolism: 1, 1
- Propanoate metabolism: 1, 1
- Nicotinate and nicotinamide metabolism: 1, 1
- Glutathione metabolism: 1, 1
- Photorespiration/Glyoxylate Degredation: 1, 1
- Aromatic Acid Breakdown: 1, 1
- TCA cycle: 1, 1
- Calvin cycle/Pentose phosphate pathway: 1, 1
- Vitamin B6 metabolism: 1, 3
- Pyridoxine Metabolism: 1, 1
- Carbon fixation: 1, 2
- Pentose and glucuronate interconversions: 1, 0
- Nucleotides: 1, 1
- Secondary transporters: 1, 0
- Cofactor Metabolism: 1, 1
- Sulfur Cysteine and methionine metabolism: 1, 1
- Cofactor and Prosthetic Group Metabolism: 1, 2
- Aminosugar metabolism: 1, 1
- Aromatic Compounds Degradation, Toluene Pathway: 1, 0

Biomass reaction Biomass reaction: 0.000215957 10-Formyltetrahydrofolate + 0.497466 L-Alanine + 0.000215957 S-Adenosyl-L-methionine + 0.286451 L-Arginine + 0.233442 L-Asparagine + 0.233442 L-Aspartate + 52.4155 ATP + 0.00504062 Calcium + 0.00504062 Chloride + 0.000557809 Coenzyme A + 9.68419e-05 Co2+ + 0.129292 CTP + 0.000686609 Cu2+ + 0.0886878 L-Cysteine + 0.0253397 DATP + 0.0261638 DCTP + 0.0261638 DGTP + 0.0253397 DTTP + 0.000215957 Flavin adenine dinucleotide oxidized + 0.00650293 Fe2+ + 0.00756142 Fe3+ + 0.254849 L-Glutamine + 0.254849 L-Glutamate + 0.59329 Glycine + 0.208303 GTP + 47.0666 H2O + 0.0917461 L-Histidine + 0.281354 L-Isoleucine + 0.189029 Potassium + 0.436303 L-Leucine + 0.332324 L-Lysine + 0.148832 L-Methionine + 0.00840103 Magnesium + 0.000215957 5,10-Methylenetetrahydrofolate + 0.000669178 Mn2+ + 9.68419e-05 Menaquinol 8 + 0.00177318 Nicotinamide adenine dinucleotide + 0.000432883 Nicotinamide adenine dinucleotide phosphate + 0.179414 L-Phenylalanine + 0.214074 L-Proline + 0.000215957 Pyridoxal 5'-phosphate + 0.000215957 Riboflavin + 0.208977 L-Serine + 0.004201 Sulfate + 0.000215957 5,6,7,8-Tetrahydrofolate + 0.000215957 Thiamine diphosphate + 0.245675 L-Threonine + 0.0550478 L-Tryptophan + 0.133541 L-Tyrosine + 0.0968419 Undecaprenyl-diphospho-N-acetylmuramoyl-(N-acetylglucosamine)-L-ala-D-glu-meso-2,6-diaminopimeloyl-D-ala-D-ala + 0.139553 UTP + 0.409798 L-Valine + 0.000330231 Zinc => 52.2462 ADP + 52.2462 H+ + 52.242 Phosphate + 0.749462 Diphosphate